Pathway: Neomycin, kanamycin and gentamicin biosynthesis - Ailuropoda melanoleuca (giant panda)
KEGG pathway aml00524
Organism: Ailuropoda melanoleuca (giant panda) (Eukaryotes > Animals > Mammals > Carnivora)
The steps and any description are KEGG's general ones. This genome's genes are matched to them by orthology.
Class: Metabolism > Biosynthesis of other secondary metabolites

Reactions:
* D-Glucose => D-Glucose 6-phosphate. ATP + D-Glucose <=> ADP + D-Glucose 6-phosphate (R00299, EC 2.7.1.1, 2.7.1.2). Catalysed by hexokinase: HK3 (100483014), HK1 (100483319), HK2 (100470774), HKDC1 (100475939); glucokinase: GCK (100475738).
